Phenylacetate degradation in Desulfovibrio subterraneus

Class: Aromatic compound metabolism. Proteins placed by automatic annotation (unreviewed entries).

Member: phenylacetate--CoA ligase (EC 6.2.1.30). Genes: paaK-1_1 (DSM101010T_02720, A0A7J0BDZ5), paaK-3 (DSM101010T_05730, A0A7J0BF92), paaK-1_2 (DSM101010T_08690, A0A7J0BHE4), paaK-2 (DSM101010T_21920, A0A7J0BJD2)
  2-phenylacetate + ATP + CoA = phenylacetyl-CoA + AMP + diphosphate [RHEA:20956]
